Pathway: Degradation of flavonoids - Virgibacillus natechei
KEGG pathway vnt00946
Organism: Virgibacillus natechei (Prokaryotes > Bacteria > Bacilli > Virgibacillus)
Projected from a reference pathway through KEGG orthologs, so not all of it need apply to this organism.
Only part of this genome's gene assignments is listed here.
Class: Metabolism > Biosynthesis of other secondary metabolites

Reactions
- Daidzin => Daidzein. Daidzin + H2O <=> Daidzein + beta-D-Glucose (R13051, EC 3.2.1.21). Catalysed by beta-glucosidase: OLD84_03745, OLD84_04800.
- Genistin => Genistein. Genistin + H2O <=> Genistein + beta-D-Glucose (R13052, EC 3.2.1.21). Catalysed by beta-glucosidase: OLD84_03745, OLD84_04800.
- Isoquercitrin => Quercetin. Isoquercitrin + H2O <=> Quercetin + beta-D-Glucose (R13065, EC 3.2.1.21). Catalysed by beta-glucosidase: OLD84_03745, OLD84_04800.
- Naringenin 7-O-beta-D-glucoside => Naringenin. Naringenin 7-O-beta-D-glucoside + H2O <=> Naringenin + beta-D-Glucose (R13081, EC 3.2.1.21). Catalysed by beta-glucosidase: OLD84_03745, OLD84_04800.
